abscisic acid biosynthesis

Organism: Ostreococcus lucimarinus
Source: OlucimarinusCyc enzyme list, placed on PMN pathways by enzyme name (computationally predicted pathway/genome database)

Identifier: PWY-695
Synonyms: ABA synthesis
Pathway class: Abscisic Acid Biosynthesis
Linked pathways: 2-cis-abscisate -> abscisic acid degradation to phaseic acid -> abscisic acid degradation by glucosylation
Expected taxonomic range: Embryophyta
Evidence in the reference record: experimental
References: PMID 15862093, 12692318

Summary (from the reference record of this pathway):
Abscisic acid was initially thought to induce abscission of leaves. Now, however, abscission is known to be regulated by ethylene. Accumulation of ABA during seed development has been associated with maturation of the seed, development of desiccation tolerance and suppression of vivipary. Rapid increases of ABA has also been linked to water stress-induced closure of stomata. (Buchanan et al, Biochemistry and Molecular Biology of Plants).

Reactions in order:
1. violaxanthin => trans-neoxanthin (EC 5.3.99.9; RXN1F-155)
   enzyme: neoxanthin synthase, encoded by GWEUK.3.695.1, OST_17_010_016
2. trans-neoxanthin => 9'-cis-neoxanthin (EC 5.2.1; RXN-8074)
   no enzyme is linked to this step in the database
3. 9'-cis-neoxanthin + dioxygen => 2-cis,4-trans-xanthoxin + (3S,5R,6R)-3,5-dihydroxy-6,7-didehydro-5,6-dihydro-12'-apo-β-caroten-12'-al (EC 1.13.11.51; RXN-698)
   enzyme: 9-cis-epoxycarotenoid dioxygenase, encoded by GWEUK.8.176.1, EUGENE.0100010189, EUGENE1.1.0200011880, E_GWEUK.2.213.1
4. 2-cis,4-trans-xanthoxin + NAD+ => (+)-cis-abscisic aldehyde + NADH + H+ (EC 1.1.1.288; 1.1.1.288-RXN)
   no enzyme is linked to this step in the database
5. (+)-cis-abscisic aldehyde + H2O + dioxygen => H+ + 2-cis-abscisate + hydrogen peroxide (EC 1.2.3.14; 1.2.3.14-RXN)
   no enzyme is linked to this step in the database

Genes (6): GWEUK.3.695.1, OST_17_010_016, GWEUK.8.176.1, EUGENE.0100010189, EUGENE1.1.0200011880, E_GWEUK.2.213.1
